One subsystem of AGORA2 Haemophilus haemolyticus HK386, a genome-scale metabolic model of Haemophilus haemolyticus HK386, version 2.01: 20 reactions and 20 genes.
Reactions are grouped by the subsystem they have in other AGORA2 strains.

reaction | equation | compartment | EC | gene rule | PMID
Deoxyribokinase | ATP + 2-deoxy-D-ribose → 2-deoxy-D-ribose 5-phosphate(2-) + ADP + H+ | cytoplasm | 2.7.1.15 | WP_005644583.1 or HMPREF1053_RS06810 | -
2-Deoxy-D-ribose-5-phosphate acetaldehyde-lyase | 2-deoxy-D-ribose 5-phosphate(2-) ⇌ Acetaldehyde + Glyceraldehyde 3-phosphate | cytoplasm | 4.1.2.4 | HMPREF1053_RS07265 | -
Transaldolase | Glyceraldehyde 3-phosphate + Sedoheptulose 7-phosphate ⇌ D-Erythrose 4-phosphate + D-Fructose 6-phosphate | cytoplasm | 2.2.1.2 | 1095742.3.254_41.peg | -
Sedoheptulose 1,7-bisphosphate D-glyceraldehyde-3-phosphate-lyase | Sedoheptulose 1,7-bisphosphate ⇌ Dihydroxyacetone phosphate + D-Erythrose 4-phosphate | cytoplasm | 4.1.2.13 | HMPREF1053_RS08380 | -
Transketolase | D-Erythrose 4-phosphate + D-xylulose 5-phosphate(2-) ⇌ D-Fructose 6-phosphate + Glyceraldehyde 3-phosphate | cytoplasm | 2.2.1.1 | 1095742.3.1579_42.peg | -
D-xylulose-5-phosphate:thiamin diphosphate glycolaldehydetransferase | H+ + Thiamine diphosphate + D-xylulose 5-phosphate(2-) ⇌ alpha,beta-Dihydroxyethyl-ThDP + Glyceraldehyde 3-phosphate | cytoplasm | - | WP_032826495.1 | -
Transketolase | alpha-D-Ribose 5-phosphate + D-xylulose 5-phosphate(2-) ⇌ Glyceraldehyde 3-phosphate + Sedoheptulose 7-phosphate | cytoplasm | 2.2.1.1 | 1095742.3.1579_42.peg | -
ATPSedoheptulose 7-phosphate 1-phosphotransferase | ATP + Sedoheptulose 7-phosphate → ADP + H+ + Sedoheptulose 1,7-bisphosphate | cytoplasm | 2.7.1.11 | HMPREF1053_RS03140 | -
2-Deoxy-D-Ribose 1-Phosphate 1, 5-Phosphomutase Ec:5.4.2.7 | 2-Deoxy-D-ribose 1-phosphate ⇌ 2-deoxy-D-ribose 5-phosphate(2-) | cytoplasm | 5.4.2.7 | HMPREF1053_RS00155 | -
beta-D-Glucose-6-phosphateNADP+ 1-oxoreductase | beta-D-glucose 6-phosphate + NADP+ ⇌ 6-phospho-D-glucono-1,5-lactone + H+ + NADPH | cytoplasm | 1.1.1.49 | 1095742.3.377_46.peg | -
6-Phosphogluconolactonase | 6-phospho-D-glucono-1,5-lactone + H2O → 6-Phospho-D-gluconate + H+ | cytoplasm | 3.1.1.31 | 1095742.3.376_31.peg | -
Phosphogluconate Dehydrogenase | 6-Phospho-D-gluconate + NADP+ → CO2 + NADPH + D-ribulose 5-phosphate(2-) | cytoplasm | 1.1.1.351, 1.1.1.44 | 1095742.3.373_18.peg | -
Ribulose 5-Phosphate 3-Epimerase | D-ribulose 5-phosphate(2-) ⇌ D-xylulose 5-phosphate(2-) | cytoplasm | 5.1.3.1 | WP_005644414.1 or HMPREF1053_RS06600 | -
Ribose-5-Phosphate Isomerase | alpha-D-Ribose 5-phosphate ⇌ D-ribulose 5-phosphate(2-) | cytoplasm | 5.3.1.6 | 1095742.3.337_39.peg | -
glucose 6-phosphate dehydrogenase | D-Glucose 6-phosphate + NADP+ → 6-phospho-D-glucono-1,5-lactone + H+ + NADPH | cytoplasm | - | 1095742.3.377_46.peg | -
ATP:Sedoheptulose 1-Phosphotransferase | Sedoheptulose + ATP ⇌ Sedoheptulose 1-phosphate + ADP + H+ | cytoplasm | 2.7.1.3 | HMPREF1053_RS02460 | -
Phosphopentomutase | alpha-D-Ribose 1-phosphate ⇌ alpha-D-Ribose 5-phosphate | cytoplasm | 5.4.2.-, 5.4.2.2, 5.4.2.7 | HMPREF1053_RS00155 | -
Phosphoribosylpyrophosphate Synthetase | ATP + alpha-D-Ribose 5-phosphate ⇌ AMP + H+ + 5-Phospho-alpha-D-ribose 1-diphosphate | cytoplasm | 2.7.6.1 | WP_005645071.1 or HMPREF1053_RS05505 | -
Ribokinase | ATP + D-ribose → ADP + H+ + alpha-D-Ribose 5-phosphate | cytoplasm | 2.7.1.15 | HMPREF1053_RS06810 or WP_005644583.1 | -
D-Ribulokinase | ATP + D-ribulose → ADP + H+ + D-ribulose 5-phosphate(2-) | cytoplasm | 2.7.1.47 | HMPREF1053_RS00125 or WP_005647061.1 | -

Genes: WP_005644583.1, HMPREF1053_RS06810, HMPREF1053_RS07265, HMPREF1053_RS08380, 1095742.3.377_46.peg, 1095742.3.373_18.peg, HMPREF1053_RS02460, HMPREF1053_RS03140, 1095742.3.376_31.peg, HMPREF1053_RS00155, WP_005645071.1, HMPREF1053_RS05505, HMPREF1053_RS00125, WP_005647061.1, WP_005644414.1, HMPREF1053_RS06600, 1095742.3.337_39.peg, 1095742.3.254_41.peg, WP_032826495.1, 1095742.3.1579_42.peg

Subsystem: Pentose phosphate pathway